A KEGG organism pathway
Organism: Bifidobacterium longum subsp. longum KACC 91563 (Prokaryotes > Bacteria > Actinomycetota > Bifidobacterium)
Genes are placed on KEGG's reference pathway by orthology. The organism may not use every step.

[Reactions]
* Indole-3-acetaldehyde => Indole-3-acetate. Indole-3-acetaldehyde + NAD+ + H2O <=> Indole-3-acetate + NADH + H+ (R02678, EC 1.2.1.3). Catalysed by aldehyde dehydrogenase (NAD+): BLNIAS_02057.
* (Indol-3-yl)acetamide => Indole-3-acetate. (Indol-3-yl)acetamide + H2O <=> Indole-3-acetate + Ammonia (R03096, EC 3.5.1.4). Catalysed by amidase: BLNIAS_00608.
* 2-Oxoadipate => Glutaryl-CoA. 2-Oxoadipate + CoA + NAD+ <=> Glutaryl-CoA + CO2 + NADH + H+ (R01933, EC 1.2.1.-). Catalysed by dihydrolipoyl dehydrogenase: BLNIAS_01976.
* 5-Hydroxyindoleacetaldehyde => 5-Hydroxyindoleacetate. 5-Hydroxyindoleacetaldehyde + NAD+ + H2O <=> 5-Hydroxyindoleacetate + H+ + NADH (R04903, EC 1.2.1.3). Catalysed by aldehyde dehydrogenase (NAD+): BLNIAS_02057.

[Compounds on the reference map, across all species]
Acetyl-CoA; L-Tryptophan; Anthranilate; 2-Oxoadipate; L-Kynurenine; Indolepyruvate; Acetoacetyl-CoA; Tryptamine; Indole; Glutaryl-CoA; 3-Hydroxyanthranilate; Indole-3-acetaldehyde; 5-Hydroxy-L-tryptophan; Serotonin; Crotonoyl-CoA; Indole-3-acetate; Indole-3-ethanol; N-Acetylserotonin; 7,8-Dihydroxykynurenate; (S)-3-Hydroxybutanoyl-CoA; 7,8-Dihydro-7,8-dihydroxykynurenate; 4-(2-Aminophenyl)-2,4-dioxobutanoate; Melatonin; 4-Hydroxy-2-quinolinecarboxylic acid; 2-Aminophenol; 2-Aminophenoxazin-3-one; N-Acetylisatin; 2-Aminomuconate; N-Acetylindoxyl; Xanthurenic acid; (Indol-3-yl)acetamide; L-Formylkynurenine; 2,3-Dihydroxyindole; Indole-3-acetaldehyde oxime; 3-Indoleacetonitrile; 3-Hydroxy-L-kynurenine; (Indol-3-yl)glycolaldehyde; gamma-Oxalocrotonate; 2-Formylaminobenzaldehyde; Quinolinate; 2-Aminomuconate semialdehyde; 2-Amino-3-carboxymuconate semialdehyde; 5-Hydroxyindoleacetaldehyde; 5-Hydroxyindoleacetate; 3-Hydroxykynurenamine; 4,8-Dihydroxyquinoline; 5-Hydroxykynurenamine; 4,6-Dihydroxyquinoline; Cinnavalininate; 5-(3'-Carboxy-3'-oxopropenyl)-4,6-dihydroxypicolinate; Formyl-N-acetyl-5-methoxykynurenamine; 6-Hydroxymelatonin; 3-Methylindolepyruvate; 4-(2-Amino-3-hydroxyphenyl)-2,4-dioxobutanoate; 5-Hydroxyindolepyruvate; Formyl-5-hydroxykynurenamine; 5-Hydroxy-N-formylkynurenine; 5-Hydroxykynurenine; 4-(2-Amino-5-hydroxyphenyl)-2,4-dioxobutanoate; Formylanthranilate; 5-(2'-Formylethyl)-4,6-dihydroxypicolinate; 5-(2'-Carboxyethyl)-4,6-dihydroxypicolinate; 5-(3'-Carboxy-3'-oxopropyl)-4,6-dihydroxypicolinate; Indoxyl; 5-Methoxytryptamine; 5-Methoxyindoleacetate; 6-Hydroxykynurenate; 8-Methoxykynurenate; 3-Methoxyanthranilate; 5-Hydroxyindoleacetylglycine; 3-Methyldioxyindole; 2-Formaminobenzoylacetate; Glucobrassicin; N-Methylserotonin; N-Methyltryptamine; Skatole; Picolinic acid; Indolylmethylthiohydroximate; Indolylmethyl-desulfoglucosinolate; S-(Indolylmethylthiohydroximoyl)-L-cysteine; N-Hydroxyl-tryptamine; (R)-(Indol-3-yl)lactate; 2-Oxoindole-3-acetate; Didemethylasterriquinone D

Name of this pathway: Tryptophan metabolism - Bifidobacterium longum subsp. longum KACC 91563
KEGG pathway blk00380
Class: Metabolism > Amino acid metabolism

[Related pathways]
* Glycolysis / Gluconeogenesis; Phenylalanine, tyrosine and tryptophan biosynthesis; Nicotinate and nicotinamide metabolism
